Biotin biosynthesis in Micropruina glycogenica

Genome GCF_900289045.1 (Actinomycetota); 5 of 8 orthologous groups present.

- UbiE, Ubiquinone/menaquinone biosynthesis C-methylase UbiE/MenG (COG2226): MPLG2_RS00095 (WP_105184379.1, 238 aa), MPLG2_RS00815 (WP_158680755.1, 219 aa), MPLG2_RS01530 (WP_269459162.1, 234 aa), MPLG2_RS02160 (WP_105184721.1, 265 aa), MPLG2_RS02185 (WP_105184725.1, 262 aa), MPLG2_RS09180 (WP_105185864.1, 273 aa), MPLG2_RS15880 (WP_105186987.1, 259 aa), MPLG2_RS16315 (WP_105187061.1, 266 aa), MPLG2_RS16615 (WP_105187108.1, 234 aa)
- CypX, Cytochrome P450 (COG2124; EC 1.14.14.46): MPLG2_RS12935 (WP_105186490.1, 398 aa)
- BioF, 7-keto-8-aminopelargonate synthetase (COG0156; EC 2.3.1.47): MPLG2_RS16455 (WP_231936016.1, 391 aa)
- BioA, Adenosylmethionine-8-amino-7-oxononanoate aminotransferase (COG0161; EC 2.6.1.62): MPLG2_RS08985 (WP_105185836.1, 472 aa)
- BirA2, Biotin-protein ligase (COG0340; EC 6.3.4.15): MPLG2_RS10050 (WP_231935619.1, 257 aa)
Not found in this genome: BioW (COG1424), BioD (COG0132), BioB (COG0502)
